MapMan bin: Protein biosynthesis > organelle machinery > translation termination > peptide chain release factor (PrfA)
Species: Spirodela polyrhiza
Database: MapMan bin assignment (MapMan store resource 545)
Identifier: 17.6.5.1
Parent bin: Protein biosynthesis > organelle machinery > translation termination

Genes assigned to this bin (2):
- spipo6g0020900
- spipo3g0039900
